Organism: Vanilla planifolia
Source: MapMan bin assignment (PLAZA 5.0)

Genes assigned to this bin (2):
- HPP92_020958
- HPP92_022485

MapMan bin: RNA biosynthesis > RNA polymerase II-dependent transcription > transcription initiation > TFIIf basal transcription factor heterodimer > subunit beta
Identifier: 15.3.3.4.2
Parent bin: RNA biosynthesis > RNA polymerase II-dependent transcription > transcription initiation > TFIIf basal transcription factor heterodimer
